# Protein translocation > mitochondrion > inner mitochondrion membrane TIM22 insertion system > component Tim10

Organism: Phyllostachys edulis
Source: MapMan bin assignment (PLAZA 5.0)

Genes assigned to this bin (1):
- PH02Gene41851

Identifier: 23.2.4.4
Parent bin: Protein translocation > mitochondrion > inner mitochondrion membrane TIM22 insertion system
